# Acarbose and validamycin biosynthesis - Polynucleobacter tropicus
KEGG pathway ptrp00525
Organism: Polynucleobacter tropicus (Prokaryotes > Bacteria > Betaproteobacteria > Polynucleobacter)
Projected from a reference pathway through KEGG orthologs, so not all of it need apply to this organism.
Class: Metabolism > Biosynthesis of other secondary metabolites

[Reactions]
D-Glucose 1-phosphate => dTDP-glucose. dTTP + D-Glucose 1-phosphate <=> Diphosphate + dTDP-glucose (R02328, EC 2.7.7.24). Catalysed by glucose-1-phosphate thymidylyltransferase: rfbA (DCO17_01315).
dTDP-glucose => dTDP-4-oxo-6-deoxy-D-glucose. dTDP-glucose <=> dTDP-4-oxo-6-deoxy-D-glucose + H2O (R06513, EC 4.2.1.46). Catalysed by dTDP-glucose 4,6-dehydratase: rfbB (DCO17_01305).
